PpGpp biosynthesis in Photobacterium sanctipauli

Class: Purine metabolism. Proteins placed by automatic annotation (unreviewed entries).

Sub-pathway: ppGpp from GDP
Step 1 of 1: guanosine-3',5'-bis(diphosphate) 3'-diphosphatase (EC 3.1.7.2). Genes: C9I98_13110 (A0A2T3NSW1)
  guanosine 3',5'-bis(diphosphate) + H2O = GDP + diphosphate + H(+) [RHEA:14253]

Sub-pathway: ppGpp from GTP
Step 2 of 2: guanosine-5'-triphosphate,3'-diphosphate diphosphatase (EC 3.6.1.40). Genes: gppA (C9I98_13475, A0A2T3NSZ6)
  guanosine 3'-diphosphate 5'-triphosphate + H2O = guanosine 3',5'-bis(diphosphate) + phosphate + H(+) [RHEA:13073]
